Organism: Trametes cinnabarina. Proteins placed by automatic annotation (unreviewed entries).

Other members. Genes: BN946_scf184657.g41 (A0A060SS03)

Pathway: IMP biosynthesis via salvage pathway (purine metabolism) in Trametes cinnabarina.
